Pantothenate/CoA biosynthesis in Chromohalobacter salexigens DSM 3043

Genome GCF_000055785.1 (Gammaproteobacteria); 9 of 13 orthologous groups present.

- PanB, Ketopantoate hydroxymethyltransferase (COG0413; EC 2.1.2.11): CSAL_RS15520 (WP_011508355.1, 263 aa)
- PanE, Ketopantoate reductase (COG1893; EC 1.1.1.169): CSAL_RS10940 (WP_244846340.1, 304 aa)
- PanD, Aspartate 1-decarboxylase (COG0853; EC 4.1.1.11): CSAL_RS15530 (WP_011508357.1, 126 aa)
- GadA, Aspartate 1-decarboxylase (COG0076; EC 4.1.1.11): CSAL_RS05405 (WP_011506358.1, 530 aa), CSAL_RS17120 (WP_011506047.1, 489 aa)
- PanC, Pantothenate synthetase (pantoate--beta-alanine ligase, AMP-forming) (COG0414; EC 6.3.2.1): CSAL_RS15525 (WP_011508356.1, 283 aa)
- CoaA, Pantothenate kinase (COG1072; EC 2.7.1.33): CSAL_RS03325 (WP_011505950.1, 237 aa)
- CoaBC, Phosphopantothenoylcysteine synthetase (COG0452; EC 4.1.1.36;EC 6.3.2.5): CSAL_RS15065 (WP_011508272.1, 416 aa)
- CoaD, Phosphopantetheine adenylyltransferase (COG0669; EC 2.7.7.3): CSAL_RS14840 (WP_011508226.1, 167 aa)
- CoaE, Dephospho-CoA kinase (COG0237; EC 2.7.1.24): CSAL_RS11090 (WP_011507474.1, 212 aa)
Not found in this genome: aPPS (COG1701), PanK (COG5146), PoK (COG1829), CAB4 (COG1019)
